# Selenocompound metabolism - Spirochaeta africana
KEGG pathway sfc00450
Organism: Spirochaeta africana (Prokaryotes > Bacteria > Spirochaetota > Spirochaeta)
The steps and any description are KEGG's general ones. This genome's genes are matched to them by orthology.
Class: Metabolism > Metabolism of other amino acids

## Reactions
  L-Selenocysteine => L-Alanine + Hydrogen selenide. L-Selenocysteine + Reduced acceptor <=> Hydrogen selenide + L-Alanine + Acceptor (R03599, EC 4.4.1.16). Catalysed by cysteine desulfurase / selenocysteine lyase: Spiaf_1037.
  L-Selenocystathionine => Selenohomocysteine. L-Selenocystathionine + H2O <=> Selenohomocysteine + Ammonia + Pyruvate (R04941, EC 4.4.1.13). Catalysed by cysteine-S-conjugate beta-lyase: Spiaf_2562.
  Selenohomocysteine => L-Selenomethionine. Selenohomocysteine + 5-Methyltetrahydropteroyltri-L-glutamate <=> L-Selenomethionine + Tetrahydropteroyltri-L-glutamate (R09365, EC 2.1.1.13, 2.1.1.14). Catalysed by 5-methyltetrahydrofolate--homocysteine methyltransferase: Spiaf_0490; 5-methyltetrahydropteroyltriglutamate--homocysteine methyltransferase: Spiaf_2290.
  L-Selenomethionine => Selenomethionyl-tRNA(Met). ATP + L-Selenomethionine + tRNA(Met) <=> AMP + Diphosphate + Selenomethionyl-tRNA(Met) (R04773, EC 6.1.1.10). Catalysed by methionyl-tRNA synthetase: Spiaf_1414.
  Selenite => Hydrogen selenide. Hydrogen selenide + 3 NADP+ + 3 H2O <=> Selenite + 3 NADPH + 5 H+ (R03596, EC 1.8.1.9). Catalysed by thioredoxin reductase (NADPH): Spiaf_0709.
  Methylselenic acid => Methaneselenol. 2 NADPH + 2 H+ + Methylselenic acid <=> 2 NADP+ + 2 H2O + Methaneselenol (R09372, EC 1.8.1.9). Catalysed by thioredoxin reductase (NADPH): Spiaf_0709.
